Organism: Carica papaya
Source: PlantRegMap
Method: promoter motif matches that lie in conserved elements or pass the FunTFBS conservation filter

Targets with a functional binding site (FunTFBS) (11):
evm.TU.supercontig_1.304, evm.TU.supercontig_15.103, evm.TU.supercontig_16.98, evm.TU.supercontig_32.122, evm.TU.supercontig_39.100, evm.TU.supercontig_68.40, evm.TU.supercontig_69.66, evm.TU.supercontig_7.16, evm.TU.supercontig_70.74, evm.TU.supercontig_75.59, evm.TU.supercontig_92.94

Targets with a motif in a conserved element (58):
evm.TU.contig_29521, evm.TU.supercontig_104.57, evm.TU.supercontig_104.58, evm.TU.supercontig_106.34, evm.TU.supercontig_109.33, evm.TU.supercontig_1124.3, evm.TU.supercontig_117.91, evm.TU.supercontig_118.1, evm.TU.supercontig_119.71, evm.TU.supercontig_12.192, evm.TU.supercontig_12.69, evm.TU.supercontig_126.15, evm.TU.supercontig_13.177, evm.TU.supercontig_1367.1, evm.TU.supercontig_15.18, evm.TU.supercontig_158.2, evm.TU.supercontig_16.73, evm.TU.supercontig_169.47, evm.TU.supercontig_17.68, evm.TU.supercontig_19.255, evm.TU.supercontig_19.69, evm.TU.supercontig_190.4, evm.TU.supercontig_198.23, evm.TU.supercontig_1999.2, evm.TU.supercontig_2.254,
evm.TU.supercontig_20.45, evm.TU.supercontig_201.3, evm.TU.supercontig_231.10, evm.TU.supercontig_234.13, evm.TU.supercontig_2382.1, evm.TU.supercontig_24.23, evm.TU.supercontig_26.189, evm.TU.supercontig_27.7, evm.TU.supercontig_29.7, evm.TU.supercontig_3.153, evm.TU.supercontig_3.345, evm.TU.supercontig_3.394, evm.TU.supercontig_36.59, evm.TU.supercontig_37.73, evm.TU.supercontig_46.54, evm.TU.supercontig_5.255, evm.TU.supercontig_50.81, evm.TU.supercontig_51.108, evm.TU.supercontig_51.156, evm.TU.supercontig_594.4, evm.TU.supercontig_6.79, evm.TU.supercontig_61.54, evm.TU.supercontig_62.1, evm.TU.supercontig_65.23, evm.TU.supercontig_66.77,
evm.TU.supercontig_73.2, evm.TU.supercontig_748.5, evm.TU.supercontig_76.42, evm.TU.supercontig_762.1, evm.TU.supercontig_87.10, evm.TU.supercontig_9.162, evm.TU.supercontig_91.21, gevm.TU.contig_30106.2

Regulon: evm.TU.supercontig_138.5 targets
